Pyridoxine 5'-phosphate biosynthesis in Hyphomonas pacifica

Class: Cofactor biosynthesis. Proteins placed by automatic annotation (unreviewed entries).

Sub-pathway: pyridoxine 5'-phosphate from D-erythrose 4-phosphate
Step 4 of 5: 4-hydroxythreonine-4-phosphate dehydrogenase (EC 1.1.1.262). Genes: pdxA (HY3_01345, A0A8B2PLD1)
  4-(phosphooxy)-L-threonine + NAD(+) = 3-amino-2-oxopropyl phosphate + CO2 + NADH [RHEA:32275]
Step 5 of 5: pyridoxine 5'-phosphate synthase (EC 2.6.99.2). Genes: pdxJ (HY3_08620, A0A062U550)
  3-amino-2-oxopropyl phosphate + 1-deoxy-D-xylulose 5-phosphate = pyridoxine 5'-phosphate + phosphate + 2 H2O + H(+) [RHEA:15265]
